A KEGG organism pathway
Organism: Clavibacter sepedonicus (Prokaryotes > Bacteria > Actinomycetota > Clavibacter)
Genes are placed on KEGG's reference pathway by orthology. The organism may not use every step.

## Reactions
* 1-Hydroxymethylnaphthalene => 1-Naphthaldehyde. 1-Hydroxymethylnaphthalene + NAD+ <=> 1-Naphthaldehyde + NADH + H+ (R06917, EC 1.1.1.1). Catalysed by alcohol dehydrogenase: CMS1091; alcohol dehydrogenase, propanol-preferring: CMS1008, CMS1091.
* (2-Naphthyl)methanol => 2-Naphthaldehyde. (2-Naphthyl)methanol + NAD+ <=> 2-Naphthaldehyde + NADH + H+ (R06927, EC 1.1.1.1). Catalysed by alcohol dehydrogenase: CMS1091; alcohol dehydrogenase, propanol-preferring: CMS1008, CMS1091.

The pathway described above: Naphthalene degradation - Clavibacter sepedonicus
KEGG pathway cms00626
Class: Metabolism > Xenobiotics biodegradation and metabolism
